L-cysteine biosynthesis in Dufourea novaeangliae

Class: Amino-acid biosynthesis. Proteins placed by automatic annotation (unreviewed entries).

Sub-pathway: L-cysteine from L-homocysteine and L-serine
Step 1 of 2: cystathionine beta-synthase (EC 4.2.1.22). Genes: WN55_06504 (A0A154PQ00)
  L-homocysteine + L-serine = L,L-cystathionine + H2O [RHEA:10112]

Not placed at a step:
Other members. Genes: WN55_01406 (A0A154PGH4)
